# External stimuli response > pathogen > defense mechanisms > defensin activities

Organism: Spirodela polyrhiza
Source: MapMan bin assignment (PLAZA 5.0)

External stimuli response > pathogen > defense mechanisms > defensin activities > defensin (PDF2) (4):
- Spipo16G0028000
- Spipo1G0050400
- Spipo5G0045700
- Spipo7G0028000

Identifier: 26.9.3.2
Parent bin: External stimuli response > pathogen > defense mechanisms
Child terms with annotated genes: External stimuli response > pathogen > defense mechanisms > defensin activities > defensin (PDF2) (4)
